Tricarboxylic acid cycle in Niveomyces insectorum RCEF 264

Class: Carbohydrate metabolism. Proteins placed by automatic annotation (unreviewed entries).

Sub-pathway: succinate from succinyl-CoA (ligase route)
Step 1 of 1: succinate--CoA ligase (ADP-forming) (EC 6.2.1.5). Genes: SPI_02418 (A0A167XZN1), SPI_01722 (A0A167Z676)
  succinate + ATP + CoA = succinyl-CoA + ADP + phosphate [RHEA:17661]

Sub-pathway: fumarate from succinate (eukaryal route)
Step 1 of 1: succinate dehydrogenase (EC 1.3.5.1). Genes: SPI_00689 (A0A162LC55), SPI_01314 (A0A167YVE7)
  a quinone + succinate = fumarate + a quinol [RHEA:40523]
